Clusters of the STRING functional association network
Organism: Alteromonas mediterranea

Mixed, incl. Methyltransferase domain, and Short chain dehydrogenase: AMJ83308.1, AMJ83309.1, AMJ83310.1, AMJ84763.1, AMJ83311.1
Cryptochrome/DNA photolyase, FAD-binding domain-like superfamily: AMJ82863.1, AMJ82864.1, AMJ82865.1, AMJ82866.1, AMJ84853.1
Steroid metabolic process, and Short-chain dehydrogenase/reductase SDR: AMJ82707.1, AMJ82710.1, AMJ82711.1, AMJ83527.1, AMJ83528.1
Mixed, incl. PRC-barrel domain, and Twin-arginine translocation pathway, signal sequence, bacterial/archaeal: AV941_11855, AMJ84399.1, AMJ84400.1, AMJ84401.1, AMJ84402.1
Mostly uncharacterized, incl. Protein-disulfide reductase activity, and Exopolysaccharide synthesis, ExoD: AMJ81265.1, AMJ81266.1, AMJ81267.1, AMJ82250.1, AMJ82316.1, AMJ82631.1, AMJ82632.1, AMJ82633.1, AMJ82635.1, AMJ82636.1, AMJ82714.1, AMJ82815.1, AMJ82816.1, AMJ82868.1, AMJ83058.1, AMJ83080.1, AMJ83129.1, AMJ83130.1, AMJ83131.1, AMJ83132.1, AMJ83133.1, AMJ83259.1, AMJ83260.1, AMJ83278.1, AMJ83279.1, AMJ83288.1, AMJ83529.1, AMJ83530.1, AMJ83685.1, AMJ83688.1, AMJ83915.1, AMJ83926.1, AMJ83927.1, AMJ83931.1, AMJ84274.1, AMJ84275.1, AMJ84276.1, AMJ84277.1, AMJ84518.1
Mostly uncharacterized, incl. Domain of unknown function (DUF305), and N-terminal domain of galactosyltransferase: AMJ81265.1, AMJ81266.1, AMJ81267.1, AMJ82250.1, AMJ82316.1, AMJ82714.1, AMJ82815.1, AMJ82816.1, AMJ82868.1, AMJ83058.1, AMJ83080.1, AMJ83129.1, AMJ83130.1, AMJ83131.1, AMJ83132.1, AMJ83133.1, AMJ83278.1, AMJ83279.1, AMJ83288.1, AMJ83529.1, AMJ83530.1, AMJ83685.1, AMJ83688.1, AMJ83915.1, AMJ83926.1, AMJ83927.1, AMJ83931.1, AMJ84274.1, AMJ84275.1, AMJ84276.1, AMJ84277.1, AMJ84518.1
Mostly uncharacterized, incl. N-terminal domain of galactosyltransferase, and DNA breaking-rejoining enzyme, catalytic core: AMJ82250.1, AMJ82316.1, AMJ82714.1, AMJ82815.1, AMJ82816.1, AMJ82868.1, AMJ83058.1, AMJ83080.1, AMJ83129.1, AMJ83130.1, AMJ83131.1, AMJ83132.1, AMJ83133.1, AMJ83278.1, AMJ83279.1, AMJ83288.1, AMJ83529.1, AMJ83530.1, AMJ83685.1, AMJ83688.1, AMJ83915.1, AMJ83931.1, AMJ84274.1, AMJ84275.1, AMJ84276.1, AMJ84277.1, AMJ84518.1
Mostly uncharacterized, incl. DNA breaking-rejoining enzyme, catalytic core, and Putative esterase: AMJ82250.1, AMJ82316.1, AMJ82714.1, AMJ82815.1, AMJ82816.1, AMJ82868.1, AMJ83058.1, AMJ83080.1, AMJ83278.1, AMJ83279.1, AMJ83288.1, AMJ83529.1, AMJ83530.1, AMJ83685.1, AMJ83688.1, AMJ83915.1, AMJ83931.1, AMJ84274.1, AMJ84275.1, AMJ84276.1, AMJ84277.1, AMJ84518.1
Mostly uncharacterized, incl. Virulence factor BrkB, and Coenzyme F420 binding: AMJ82250.1, AMJ82714.1, AMJ82815.1, AMJ82816.1, AMJ83058.1, AMJ83288.1, AMJ83529.1, AMJ83530.1, AMJ83685.1, AMJ84274.1, AMJ84275.1, AMJ84276.1, AMJ84277.1, AMJ84518.1
DUS-like, FMN-binding domain, and DNA packaging complex: dusC, AMJ83781.1, AMJ83782.1, dusB, fis
Mixed, incl. DNA ligase (ATP) activity, and PAS fold: AMJ82815.1, AMJ82816.1, AMJ83288.1, AMJ84274.1, AMJ84275.1, AMJ84276.1, AMJ84277.1
Mixed, incl. Virulence factor BrkB, and Coenzyme F420 binding: AMJ82250.1, AMJ82714.1, AMJ83058.1, AMJ83529.1, AMJ83530.1, AMJ84518.1
Mixed, incl. Exopolysaccharide synthesis, ExoD, and N-terminal domain of galactosyltransferase: AMJ82316.1, AMJ82868.1, AMJ83080.1, AMJ83688.1, AMJ83915.1, AMJ83931.1
Mixed, incl. N-terminal domain of galactosyltransferase, and Methylation: AMJ83129.1, AMJ83130.1, AMJ83131.1, AMJ83132.1, AMJ83133.1
Domain of unknown function (DUF305), and Methylamine metabolic process: AMJ81265.1, AMJ81266.1, AMJ81267.1, AMJ83926.1, AMJ83927.1
Mixed, incl. Exopolysaccharide synthesis, ExoD, and Protein-disulfide reductase activity: AMJ82631.1, AMJ82632.1, AMJ82633.1, AMJ82635.1, AMJ82636.1
Mostly uncharacterized, incl. DNA duplex unwinding, and TrkA-N domain: AMJ80962.1, AMJ81049.1, AMJ81050.1, AMJ81051.1, AMJ81052.1, AMJ81053.1, AMJ81124.1, AMJ81125.1, AMJ84662.1, AV941_07345, AMJ82267.1, AMJ82268.1, AMJ82360.1, AMJ82361.1, AMJ82871.1, AMJ82874.1, AMJ83151.1, AMJ83152.1, AMJ83153.1, AMJ83154.1, AMJ83155.1, AMJ83156.1, AV941_15115, AMJ84108.1, AMJ84109.1, AMJ84110.1, AMJ84111.1, AMJ84113.1, AMJ84114.1, AMJ84162.1, AMJ84163.1, AMJ84164.1, AMJ84190.1, AMJ84832.1, AMJ84191.1, AMJ84192.1, AMJ84193.1, AMJ84194.1, AMJ84195.1, AMJ84391.1, AMJ84392.1, AMJ84412.1, AMJ84413.1
Mixed, incl. TrkA-N domain, and Potassium ion transport: AMJ80962.1, AMJ81124.1, AMJ81125.1, AMJ84662.1, AV941_07345, AMJ82267.1, AMJ82268.1, AMJ82360.1, AMJ82361.1, AMJ82871.1, AMJ82874.1, AV941_15115, AMJ84108.1, AMJ84109.1, AMJ84110.1, AMJ84111.1, AMJ84113.1, AMJ84114.1, AMJ84391.1, AMJ84392.1, AMJ84412.1, AMJ84413.1
Mixed, incl. TrkA-N domain, and Potassium ion transport: AMJ80962.1, AMJ84662.1, AMJ82360.1, AMJ82361.1, AMJ82871.1, AMJ82874.1, AMJ84108.1, AMJ84109.1, AMJ84110.1, AMJ84111.1, AMJ84113.1, AMJ84114.1, AMJ84412.1, AMJ84413.1
TrkA-N domain, and Flavodoxin-like fold: AMJ80962.1, AMJ84662.1, AMJ82360.1, AMJ82361.1, AMJ82871.1, AMJ82874.1
Mostly uncharacterized, incl. NusB family, and Potassium transport: AMJ80963.1, trkA, AMJ80965.1, fmt, def, AMJ80969.1, smg, AMJ80971.1, tsaC, AMJ80992.1, AMJ81802.1, AMJ82564.1, AMJ84728.1, nusB, trmJ, AMJ83408.1, AMJ83668.1, AMJ84794.1, AMJ83670.1, AMJ84115.1, prmA, AMJ84473.1, AMJ84495.1
Mixed, incl. glutamyl-tRNA(Gln) amidotransferase complex, and Metalloendopeptidase activity: AMJ84108.1, AMJ84109.1, AMJ84110.1, AMJ84111.1, AMJ84113.1
Mixed, incl. NusB family, and Potassium transport: AMJ80963.1, trkA, AMJ80965.1, fmt, def, smg, AMJ80971.1, tsaC, nusB, trmJ, AMJ83408.1, AMJ84115.1
Mixed, incl. Peptidase M48, and Divalent cation transporter: AMJ81124.1, AMJ81125.1, AV941_07345, AMJ82267.1, AMJ82268.1, AV941_15115
Mixed, incl. DNA duplex unwinding, and Regulation of cell growth: AMJ81049.1, AMJ81050.1, AMJ81051.1, AMJ81052.1, AMJ81053.1, AMJ83151.1, AMJ83152.1, AMJ83153.1, AMJ83154.1, AMJ83155.1, AMJ83156.1, AMJ84162.1, AMJ84163.1, AMJ84164.1, AMJ84190.1, AMJ84832.1, AMJ84191.1, AMJ84192.1, AMJ84193.1, AMJ84194.1, AMJ84195.1
Mixed, incl. Nuclease-related domain, and Cardiolipin metabolic process: AMJ81049.1, AMJ81050.1, AMJ81051.1, AMJ81052.1, AMJ81053.1, AMJ83151.1, AMJ83152.1, AMJ83153.1, AMJ83154.1, AMJ83155.1, AMJ83156.1
Mixed, incl. Nuclease-related domain, and Cardiolipin metabolic process: AMJ83151.1, AMJ83152.1, AMJ83153.1, AMJ83154.1, AMJ83155.1, AMJ83156.1
Mixed, incl. Potassium transport, and NusB family: AMJ80963.1, trkA, AMJ80965.1, fmt, def, AMJ84115.1
Mixed, incl. AAA domain, and Cardiolipin metabolic process: AMJ81049.1, AMJ81050.1, AMJ81051.1, AMJ81052.1, AMJ81053.1
Mixed, incl. Regulation of cell growth, and PIN domain: AMJ84162.1, AMJ84163.1, AMJ84164.1, AMJ84190.1, AMJ84832.1, AMJ84191.1, AMJ84192.1, AMJ84193.1, AMJ84194.1, AMJ84195.1
Mixed, incl. ATP-grasp fold, RimK-type, and ABC transporter transmembrane region: AMJ84190.1, AMJ84832.1, AMJ84191.1, AMJ84192.1, AMJ84193.1
Mixed, incl. Virulence factor BrkB, and Flavin-dependent halogenase: AMJ81325.1, AMJ81326.1, AMJ81573.1, AMJ84205.1, AMJ84571.1, AMJ84572.1, AMJ84573.1
Mixed, incl. LysR substrate binding domain, and This entry represents the C-terminal ligand binding domain of many members of the GntR family. This domain probably binds to a range of effector molecules that regulate the transcription of genes through the action of the N-terminal DNA-binding ...: AMJ81104.1, AMJ81105.1, AMJ81106.1, AMJ81327.1, AMJ84628.1, AMJ81584.1, AMJ81585.1, AMJ81695.1, AMJ81925.1, AMJ81926.1, AMJ81977.1, AMJ82017.1, AMJ82326.1, AMJ82327.1, AMJ82328.1, AMJ82329.1, rlmM, AMJ82824.1, cysB, AMJ82902.1, AMJ83074.1, AMJ83077.1, AMJ83078.1, AMJ83079.1, AMJ83141.1, AMJ83181.1, AMJ83232.1, AV941_12950, AMJ83283.1, AMJ83429.1, AMJ83598.1, AMJ83599.1, AMJ83618.1, pdhR, AMJ83686.1, AMJ83687.1, AMJ84795.1, AMJ83699.1, AMJ83724.1, AMJ83834.1, AMJ83890.1, AMJ83897.1, AV941_16600, AMJ83943.1, AMJ84347.1, AMJ84496.1
LysR substrate binding domain, and This entry represents the C-terminal ligand binding domain of many members of the GntR family. This domain probably binds to a range of effector molecules that regulate the transcription of genes through the action of the N-terminal DNA-binding ...: AMJ81104.1, AMJ81105.1, AMJ81106.1, AMJ81327.1, AMJ84628.1, AMJ81584.1, AMJ81585.1, AMJ81695.1, AMJ81925.1, AMJ81926.1, AMJ81977.1, AMJ82017.1, AMJ82824.1, cysB, AMJ82902.1, AMJ83074.1, AMJ83077.1, AMJ83078.1, AMJ83079.1, AMJ83141.1, AMJ83181.1, AMJ83232.1, AMJ83429.1, AMJ83598.1, AMJ83599.1, AMJ83618.1, pdhR, AMJ83686.1, AMJ83687.1, AMJ84795.1, AMJ83699.1, AMJ83724.1, AMJ83834.1, AMJ83890.1, AMJ83897.1, AV941_16600, AMJ83943.1, AMJ84347.1, AMJ84496.1
LysR substrate binding domain, and This entry represents the C-terminal ligand binding domain of many members of the GntR family. This domain probably binds to a range of effector molecules that regulate the transcription of genes through the action of the N-terminal DNA-binding ...: AMJ81327.1, AMJ84628.1, AMJ81695.1, AMJ81925.1, AMJ81926.1, AMJ81977.1, AMJ82017.1, AMJ82824.1, cysB, AMJ82902.1, AMJ83074.1, AMJ83077.1, AMJ83078.1, AMJ83079.1, AMJ83141.1, AMJ83181.1, AMJ83232.1, AMJ83429.1, AMJ83598.1, AMJ83599.1, AMJ83618.1, pdhR, AMJ83699.1, AMJ83834.1, AMJ83890.1, AMJ83897.1, AV941_16600, AMJ83943.1, AMJ84347.1, AMJ84496.1
LysR substrate binding domain: AMJ81327.1, AMJ84628.1, AMJ81695.1, AMJ81925.1, AMJ81926.1, AMJ81977.1, AMJ82824.1, cysB, AMJ82902.1, AMJ83074.1, AMJ83141.1, AMJ83181.1, AMJ83232.1, AMJ83429.1, AMJ83598.1, AMJ83618.1, AMJ83699.1, AMJ83890.1, AMJ83897.1, AMJ83943.1, AMJ84347.1, AMJ84496.1
LysR substrate binding domain: AMJ81695.1, AMJ81925.1, AMJ81926.1, AMJ81977.1, AMJ82824.1, cysB, AMJ82902.1, AMJ83074.1, AMJ83141.1, AMJ83598.1, AMJ83699.1, AMJ83890.1, AMJ83897.1, AMJ83943.1, AMJ84347.1, AMJ84496.1
LysR substrate binding domain: AMJ81695.1, AMJ81925.1, AMJ81926.1, AMJ83074.1, AMJ83141.1, AMJ83598.1, AMJ83699.1, AMJ83897.1, AMJ83943.1, AMJ84347.1, AMJ84496.1
LysR, substrate-binding: AMJ81695.1, AMJ83074.1, AMJ83598.1, AMJ83943.1, AMJ84496.1
LysR, substrate-binding: AMJ81925.1, AMJ81926.1, AMJ83141.1, AMJ83699.1, AMJ84347.1
